Organism: Oryza rufipogon

Inferred computationally, by protein orthology, from the curated rice pathway; names of forms and residue numbers follow that pathway's proteins.

Steps:

Step 1. L-glutamine+2-oxaloglutarate+ 2 reduced ferredoxins->2 L-glutamate+2 oxidized ferredoxins
Inputs: 2 a reduced ferredoxin + L-Gln + 2OG
Outputs: 2 L-Glu + 2 an oxidized ferredoxin
Takes place in: plastid stroma
Catalysed by: ORUFI07G25960, glutamate synthase (ferredoxin) activity (EC 1.4.7.1)
Where:
  L-Gln = L-glutamine zwitterion
  2OG = 2-oxoglutarate(2-)
  L-Glu = L-glutamate(1-)
Follows, from another pathway: Formation of L-Gln from L-Glu in cytosol

Genes (1): ORUFI07G25960

Pathway: Glutamate biosynthesis V
Plant Reactome R-ORU-1119420; GO: L-glutamate biosynthetic process (GO:0097054)

Part of: Amino acid biosynthesis